AGORA2 Enterococcus durans IPLA 655: Glyoxylate and dicarboxylate metabolism
Organism: Enterococcus durans IPLA 655
5 reactions and 7 genes.

1. Formamide hydro-lyase
   Formamide <-> hydrogen cyanide + Water  (cytosol)
   Genes: H318_RS18825

2. Glycoaldehyde:CO2 ligase, EC 4.1.1.40
   Carbon dioxide + glycolaldehyde -> proton + 3-hydroxypyruvate  (cytosol)
   Genes: H318_RS26400 or WP_005879457.1 or H318_RS16630
   MetaNetX MNXR3013

3. Phosphoglycolate Phosphatase, EC 3.1.3.18
   2-phosphonatoglycolate(3-) + Water -> glycolate + hydrogenphosphate  (cytosol)
   Genes: WP_002355436.1
   MetaNetX MNXR4193

4. tartronate semialdehyde reductase irreversible
   2-Hydroxy-3-oxopropanoate + proton + Nicotinamide adenine dinucleotide - reduced -> D-glycerate + Nicotinamide adenine dinucleotide  (cytosol)
   Genes: (H318_RS19070 or WP_005876297.1) or (WP_005876297.1 or H318_RS19070)

5. tartronate semialdehyde reductase, NADP, EC 1.1.1.60
   2-Hydroxy-3-oxopropanoate + proton + Nicotinamide adenine dinucleotide phosphate - reduced <-> D-glycerate + Nicotinamide adenine dinucleotide phosphate  (cytosol)
   Genes: (WP_005876297.1 or H318_RS19070) or (H318_RS19070 or WP_005876297.1)
   MetaNetX MNXR6034

Genes: H318_RS18825, H318_RS26400, WP_005879457.1, H318_RS16630, WP_002355436.1, H318_RS19070, WP_005876297.1